NAD metabolism in Enterococcus faecalis ERR2221223
Subsystem of AGORA2 Enterococcus faecalis ERR2221223, a genome-scale metabolic model of Enterococcus faecalis ERR2221223, version 2.01. It holds 11 reactions and 10 genes.

1. NAD Kinase (NADK), EC 2.7.1.23
   ATP + NAD+ → ADP + H+ + NADP+  (cytosol)
   Genes: ERR2221223.contigs.RAST.CDS.1973

2. NAD kinase (dTTP) (NADK2), EC 2.7.1.23
   dTTP + NAD+ → dTDP + H+ + NADP+  (cytosol)
   Genes: ERR2221223.contigs.RAST.CDS.1973

3. NADH peroxidase (NPR)
   Hydrogen peroxide + H+ + NADH → 2 H2O + NAD+  (cytosol)
   Genes: ERR2221223.contigs.RAST.CDS.1761

4. Purine-Nucleoside Phosphorylase (PNP), EC 2.4.2.-, 2.4.2.1
   phosphate + N-Ribosylnicotinamide ⇌ H+ + Nicotinamide + alpha-D-Ribose 1-phosphate  (cytosol)
   Genes: (ERR2221223.contigs.RAST.CDS.904 or ERR2221223.contigs.RAST.CDS.903) or ERR2221223.contigs.RAST.CDS.904

5. nicotinamidase (NNAM), EC 3.5.1.19
   H2O + Nicotinamide → Nicotinate + Ammonium  (cytosol)
   Genes: ERR2221223.contigs.RAST.CDS.1580

6. NAPRTase (NAPRT), EC 2.4.2.11
   H+ + Nicotinate + 5-Phospho-alpha-D-ribose 1-diphosphate → Nicotinate D-ribonucleotide + Diphosphate  (cytosol)
   Genes: ERR2221223.contigs.RAST.CDS.2035

7. Nicotinate-Nucleotide Adenylyltransferase (NNATr), EC 2.7.7.1, 2.7.7.18
   ATP + H+ + Nicotinate D-ribonucleotide → Deamino-NAD+ + Diphosphate  (cytosol)
   Genes: ERR2221223.contigs.RAST.CDS.695

8. NAD synthase (nh3) (NADS1), EC 6.3.1.5, 6.3.5.1
   ATP + Deamino-NAD+ + Ammonium → AMP + H+ + NAD+ + Diphosphate  (cytosol)
   Genes: ERR2221223.contigs.RAST.CDS.2036

9. Nicotinate-nucleotide dimethylbenzimidazole phosphoribosyltransferase (NNDMBRT), EC 2.4.2.21
   5,6-Dimethylbenzimidazole + Nicotinate D-ribonucleotide → N1-(5-Phospho-alpha-D-ribosyl)-5,6-dimethylbenzimidazole + H+ + Nicotinate  (cytosol)

10. nucleotide phosphatase (NP1_r), EC 2.4.2.1
   H+ + Nicotinate + alpha-D-Ribose 1-phosphate ⇌ Nicotinate D-ribonucleoside + phosphate  (cytosol)
   Genes: ERR2221223.contigs.RAST.CDS.904 or ERR2221223.contigs.RAST.CDS.903

11. Nicotinate D-Ribonucleotide Phosphohydrolase (NT5C), EC 3.1.3.-, 3.1.3.5
   H2O + Nicotinate D-ribonucleotide → Nicotinate D-ribonucleoside + phosphate  (cytosol)
   Genes: ERR2221223.contigs.RAST.CDS.417 or ERR2221223.contigs.RAST.CDS.826

Genes: ERR2221223.contigs.RAST.CDS.1973, ERR2221223.contigs.RAST.CDS.2036, ERR2221223.contigs.RAST.CDS.2035, ERR2221223.contigs.RAST.CDS.1580, ERR2221223.contigs.RAST.CDS.695, ERR2221223.contigs.RAST.CDS.904, ERR2221223.contigs.RAST.CDS.903, ERR2221223.contigs.RAST.CDS.1761, ERR2221223.contigs.RAST.CDS.417, ERR2221223.contigs.RAST.CDS.826